Organism: Actinophytocola algeriensis. Proteins placed by automatic annotation (unreviewed entries).

Other members. Genes: FHR82_000069 (A0A7W7PZ00), FHR82_001975 (A0A7W7VD18)

Pathway: vancomycin biosynthesis (antibiotic biosynthesis) in Actinophytocola algeriensis.
